Streptomycin biosynthesis - Pseudoalteromonas viridis
KEGG pathway pvb00521
Organism: Pseudoalteromonas viridis (Prokaryotes > Bacteria > other Gammaproteobacteria > Pseudoalteromonas)
Genes are placed on KEGG's reference pathway by orthology. The organism may not use every step.
Class: Metabolism > Biosynthesis of other secondary metabolites

Streptomycin is an aminocyclitol-aminoglycoside antibiotic produced by Streptomyces griseus. Streptomycin consists of aminocyclitol (streptidine), 6-deoxyhexose (streptose), and N-methyl-L-glucosamine moieties, which are formed by independent biosynthetic pathways. All of the moieties are derived from D-glucose. The streptidine moiety is synthesized via myo-inositol, which is then oxidized at C-1 and transaminated to give scyllo-inosamine. After phosphorylation, the compound is transamidinated by arginine. The same procedure is repeated at the C-3 position. The streptose moiety is made from D-glucose via a dTDP-glucose pathway. The exact biosynthetic route for the N-methyl-L-glucosamine moiety is unknown, though the biosynthetic gene cluster have been proposed.

Reactions
dTDP-glucose => dTDP-4-oxo-6-deoxy-D-glucose. dTDP-glucose <=> dTDP-4-oxo-6-deoxy-D-glucose + H2O (R06513, EC 4.2.1.46). Catalysed by dTDP-glucose 4,6-dehydratase: J5X90_07810.
D-Glucose 1-phosphate <=> D-Glucose 6-phosphate (R08639, EC 5.4.2.2). Catalysed by phosphoglucomutase: pgm (J5X90_14620).
1D-myo-Inositol 3-phosphate => myo-Inositol. 1D-myo-Inositol 3-phosphate + H2O <=> myo-Inositol + Orthophosphate (R01187, EC 3.1.3.25). Catalysed by myo-inositol-1(or 4)-monophosphatase: suhB (J5X90_02035).
D-Glucose => D-Glucose 6-phosphate. ATP + D-Glucose <=> ADP + D-Glucose 6-phosphate (R00299, EC 2.7.1.2). Catalysed by glucokinase: glk (J5X90_13740); glucokinase: J5X90_22900.

Compounds on the reference map, across all species
D-Glucose; D-Glucose 6-phosphate; D-Glucose 1-phosphate; myo-Inositol; Streptomycin; dTDP-4-dehydro-beta-L-rhamnose; 2,4,6/3,5-Pentahydroxycyclohexanone; dTDP-glucose; Streptidine 6-phosphate; Streptomycin 6-phosphate; 1-Amino-1-deoxy-scyllo-inositol; Dihydrostreptomycin 6-phosphate; 1-Amino-1-deoxy-scyllo-inositol 4-phosphate; 1-Guanidino-1-deoxy-scyllo-inositol 4-phosphate; 1D-1-Guanidino-3-amino-1,3-dideoxy-scyllo-inositol; dTDP-L-rhamnose; dTDP-L-dihydrostreptose; 1D-myo-Inositol 3-phosphate; 1-Guanidino-1-deoxy-scyllo-inositol; 1D-1-Guanidino-1-deoxy-3-dehydro-scyllo-inositol; O-(1->4)-alpha-L-Dihydrostreptosyl-streptidine 6-phosphate; NDP-N-methyl-L-glucosamine; N1-Amidinostreptamine 6-phosphate; dTDP-4-oxo-6-deoxy-D-glucose

Drugs
Streptomycin (INN)
